Protein modification > targeting peptide maturation > plastid > plastidial inner envelope protease (AraSP)
Schrenkiella parvula, MapMan bin assignment (PLAZA 5.0)

Identifier: 18.11.3.2
Parent bin: Protein modification > targeting peptide maturation > plastid

Genes assigned to this bin (3):
- SpUn0024_0150
- Sp1g03990
- Sp4g14840
